Reactions with no subsystem in unclassified Prevotella (metagenomic species pangenome msp_0549) (part 3 of 4)
Subsystem of Gut microbiome atlas model msp_0549, a genome-scale metabolic model of unclassified Prevotella (metagenomic species pangenome msp_0549). It holds 640 reactions.

311. aldose-1-epimerase (rxn08582), EC 5.1.3.3
   beta D-Galactose <-> Galactose  (cytosol)

312. D-Galactose:NADP+ 1-oxidoreductase (rxn00811), EC 1.1.1.21
   NADPH + Dulcose -> NADP + 3 H+ + Galactose  (cytosol)

313. sn-Glycero-3-phospho-1-inositol glycerophosphohydrolase (rxn00889), EC 3.1.4.44, 3.1.4.46
   H2O + sn-glycero-3-Phospho-1-inositol -> Glycerol-3-phosphate + L-Inositol  (cytosol)

314. Phenol sulfate sulfohydrolase (rxn00925), EC 3.1.6.1
   H2O + Arylsulfate -> Sulfate + H+ + Phenol  (cytosol)

315. S-(5-deoxy-D-ribos-5-yl)-L-homocysteine homocysteine-lyase (rxn00955), EC 4.4.1.21
   H2O + S-Ribosylhomocysteine -> D-Ribose + Homocysteine  (cytosol)

316. citrate hydro-lyase (rxn00973), EC 4.2.1.3
   Citrate <-> Isocitrate  (cytosol)

317. Cellobiose 2-epimerase (rxn01052), EC 5.1.3.11
   CELB <-> D-Glucosyl-D-mannose  (cytosol)

318. alpha-D-Glucosiduronate glucuronohydrolase (rxn01078), EC 3.2.1.139
   H2O + alpha-D-Glucuronoside -> Alcohol + Glucuronate  (cytosol)

319. Bilirubin beta-diglucuronide glucuronosohydrolase (rxn11641), EC 1.-.-.-, 3.2.1.31
   2 H2O + 6 H+ + Bilirubin-bisglucuronoside + Donor <-> 2 Glucuronate + D-Urobilinogen + Oxidized donor  (cytosol)

320. donor:hydrogen-peroxide oxidoreductase (rxn06406), EC 1.11.1.7, 1.11.1.16
   H2O2 + Donor <-> 2 H2O + Oxidized donor  (cytosol)

321. Lactose 6-phosphate galactohydrolase (rxn01228), EC 3.2.1.23
   H2O + Lactose-6-phosphate -> Phosphate + H+ + LACT  (cytosol)

322. Lactose galactohydrolase (rxn00816), EC 3.2.1.108, 3.2.1.23
   H2O + LACT -> D-Glucose + Galactose  (cytosol)

323. butanoate:NAD+ delta2-oxidoreductase (rxn01237), EC 1.3.1.31
   NADH + H+ + 2-Butenoate -> NAD + Butyrate  (cytosol)

324. Isomaltose 6-alpha-D-glucanohydrolase (rxn01259), EC 3.2.1.10
   H2O + Brachiose -> 2 D-Glucose  (cytosol)

325. N-Acyl-O-acetylneuraminate O-acetylesterase (rxn01321), EC 3.1.1.53
   H2O + N-Acetyl-O-acetylneuraminate -> Acetate + H+ + Neu5Ac  (cytosol)

326. UDPglucose:sterol 3-O-beta-D-glucosyltransferase (rxn01525), EC 2.4.1.173
   UDP-glucose + Sterol <-> UDP + Sterol 3-beta-D-glucoside  (cytosol)

327. Pyrimidine-5'-nucleotide phosphoribo(deoxyribo)hydrolase (rxn01562), EC 3.2.2.10
   H2O + Pyrimidine 5'-nucleotide -> 3 H+ + ribose-5-phosphate + Pyrimidine  (cytosol)

328. ATP:streptomycin 3''-adenylyltransferase (rxn01594), EC 2.7.7.47
   ATP + Streptomycin -> PPi + 3''-Adenylylstreptomycin  (cytosol)

329. NTP phosphohydrolase (rxn01666), EC 3.6.1.15
   H2O + NTP -> Phosphate + H+ + NDP  (cytosol)

330. Purine nucleoside:orthophosphate ribosyltransferase (rxn01684), EC 2.4.2.1
   Phosphate + H+ + Nebularine <-> Purine + Ribose 1-phosphate  (cytosol)

331. Shikimate:NADP+ 5-oxidoreductase (rxn01741), EC 1.1.1.25
   NADPH + H+ + 5-Dehydroshikimate -> NADP + Shikimate  (cytosol)

332. Allantoin amidohydrolase (rxn01748), EC 3.5.2.5
   H2O + Allantoin -> H+ + Allantoate  (cytosol)

333. L-Arabinono-1,5-lactone lactonohydrolase (rxn01829), EC 3.1.1.17
   H2O + L-Arabinono-1,5-lactone -> H+ + L-Arabinonate  (cytosol)

334. Lactaldehyde:NAD+ 1-oxidoreductase (rxn01835), EC 1.1.1.21
   NADH + H+ + 2-Oxopropanal -> NAD + Lactaldehyde  (cytosol)

335. Propane-1,2-diol:NAD+ 1-oxidoreductase (rxn01879), EC 1.1.1.21
   NADPH + H+ + Lactaldehyde -> NADP + 1,2-Propanediol  (cytosol)

336. 2-Acyl-sn-glycero-3-phosphocholine acylhydrolase (rxn01982), EC 3.1.1.5
   H2O + 3-Lysolecithin -> Carboxylic acid + H+ + Glycerophosphocholine  (cytosol)

337. ATP:D-hexose 6-phosphotransferase (rxn02042), EC 2.7.1.1
   ATP + D-Hexose -> ADP + D-Hexose 6-phosphate  (cytosol)

338. D-O-Phosphoserine phosphohydrolase (rxn02046), EC 3.1.3.3
   H2O + D-O-Phosphoserine -> Phosphate + H+ + D-Serine  (cytosol)

339. ATP:D-hexose 6-phosphotransferase (rxn02057), EC 2.7.1.1
   ATP + Sorbitol -> ADP + Sorbitol 6-phosphate  (cytosol)

340. 2-Propyn-1-al:NAD+ oxidoreductase (rxn02106), EC 1.2.1.3
   H2O + NAD + 2-Propyn-1-al -> NADH + 2 H+ + Propynoate  (cytosol)

341. dTDPglucose 4-epimerase (rxn02138), EC 5.1.3.2
   dTDPglucose <-> dTDP-galactose  (cytosol)

342. 2-Acetolactate methylmutase (rxn02187), EC 5.4.99.3, 1.1.1.86
   2-Oxo-3-hydroxyisovalerate -> ALCTT  (cytosol)

343. 2-Acetolactate carboxy-lyase (rxn02113), EC 4.1.1.5
   H+ + ALCTT <-> CO2 + ACTN  (cytosol)

344. 3'-Ribonucleotide phosphohydrolase (rxn02195), EC 3.1.3.6
   H2O + 3'-Ribonucleotide -> Phosphate + H+ + Ribonucleoside  (cytosol)

345. 1-Palmitoylglycerol-3-phosphate:NADP+ oxidoreductase (rxn02410), EC 1.1.1.101
   NADPH + H+ + Palmitoylglycerone phosphate -> NADP + 1-Palmitoylglycerol 3-phosphate  (cytosol)

346. Nucleoside-2',3'-cyclic-phosphate 2'-nucleotidohydrolase (rxn02453), EC 3.1.4.37
   H2O + 2',3'-Cyclic nucleotide -> Nucleoside 2'-phosphate  (cytosol)

347. Nucleoside-2',3'-cyclic-phosphate 3'-nucleotidohydrolase (rxn02454), EC 3.1.4.16
   H2O + 2',3'-Cyclic nucleotide -> Nucleoside 3'-phosphate  (cytosol)

348. Hydrogen selenide:NADP+ oxidoreductase (rxn02570), EC 1.8.1.2
   4 NADPH + 2 H+ + Selenite -> 3 H2O + 4 NADP + Selenide  (cytosol)

349. Galactosylglycerol galactohydrolase (rxn02581), EC 3.2.1.23
   H2O + Galactosylglycerol -> Glycerol + Galactose  (cytosol)

350. Acyl-CoA:L-carnitine O-palmitoyltransferase (rxn05926), EC 2.3.1.21
   Glycerol + 3 Acyl-CoA -> 3 CoA + Triglyceride  (cytosol)

351. triacylglycerol acylhydrolase (rxn05990), EC 3.1.1.3, 3.1.1.34, 3.1.1.79
   H2O + Triglyceride -> Carboxylic acid + H+ + 1,2-Diacyl-sn-glycerol  (cytosol)

352. 1,2-Diacyl-sn-glycerol acylhydrolase (rxn06218), EC 3.1.1.3
   H2O + 1,2-Diacyl-sn-glycerol -> Carboxylic acid + H+ + 2-Glyceride  (cytosol)

353. (S,S)-Butane-2,3-diol:NAD+ oxidoreductase (rxn02632), EC 1.1.1.76
   NAD + (S,S)-2,3-Butanediol <-> NADH + H+ + (S)-Acetoin  (cytosol)

354. Digalactosylceramide galactohydrolase (rxn02822), EC 3.2.1.22
   H2O + Digalactosylceramide -> Galactose + Cerebroside  (cytosol)

355. L-Glutaminyl-peptide gamma-gluramyltransferase (cyclizing) (rxn02849), EC 2.3.2.5
   H+ + L-Glutaminyl-peptide -> NH3 + 5-Oxoprolyl-peptide  (cytosol)

356. N-Acetylmuramoyl-Ala amidohydrolase (rxn02875), EC 3.5.1.28
   H2O + N-Acetylmuramoyl-Ala <-> L-Alanine + N-Acetyl-D-muramoate  (cytosol)

357. N-Acetylmuramoyl-Ala amidohydrolase (rxn14346), EC 3.5.1.28
   H2O + N-Acetylmuramoyl-Ala <-> L-Alanine + N-Acetylmuramate  (cytosol)

358. O-Succinylbenzoyl-CoA 1,4-dihydroxy-2-naphthoate-lyase (rxn02898), EC 4.1.3.36
   Succinylbenzoyl-CoA -> CoA + 1-4-Dihydroxy-2-naphthoate  (cytosol)

359. Trihexosylceramide N-acetylhexosaminohydrolase (rxn02922), EC 3.2.1.52
   H2O + Globoside -> N-Acetyl-D-chondrosamine + Trihexosylceramide  (cytosol)

360. 3-Phospho-D-erythronate hydro-lyase (rxn02936), EC 4.2.1.11
   3-Phospho-D-erythronate <-> H2O + Phosphoenol-4-deoxy-3-tetrulosonate  (cytosol)

361. (S)-4-Amino-5-oxopentanoate:NADP+ 5-oxidoreductase (rxn02990), EC 1.2.1.41
   NADP + Phosphate + L-Glutamate1-semialdehyde <-> NADPH + L-Glutamyl 1-phosphate  (cytosol)

362. Androstan-3alpha,17beta-diol:NAD+ oxidoreductase (rxn03008), EC 1.1.1.53
   NADH + H+ + Androstanolone -> NAD + Androstan-3alpha,17beta-diol  (cytosol)

363. Glycoprotein-N-acetyl-D-glucosaminyl-phospho-D-mannose (rxn03036), EC 3.1.4.45
   H2O + Glycoprotein N-acetyl-D-glucosaminyl-phospho-D-mannose -> N-Acetyl-D-glucosamine + Glycoprotein phospho-D-mannose  (cytosol)

364. beta-D-Galactopyranosyl-(13)-N-acetyl-D-hexosamine:phosphate (rxn03634), EC 2.4.1.211
   Phosphate + H+ + Lacto-N-biose <-> N-Acetyl-D-glucosamine + D-Galactose 1-phosphate  (cytosol)

365. ATP:N-acetyl-D-glucosamine 1-phosphotransferase (rxn13990), EC 2.7.1.162
   ATP + N-Acetyl-D-glucosamine <-> ADP + N-Acetyl-D-glucosamine1-phosphate  (cytosol)

366. N-acetyl-D-glucosamine 1-phosphatase (periplasm) (rxn08038), EC 3.1.3.10
   H2O + N-Acetyl-D-glucosamine1-phosphate -> Phosphate + H+ + N-Acetyl-D-glucosamine  (cytosol)

367. D-galactose 1-phosphatase (rxn08571), EC 3.1.3.10
   H2O + D-Galactose 1-phosphate -> Phosphate + H+ + Galactose  (cytosol)

368. S-Adenosyl-L-methionine:2-(3-carboxy-3-aminopropyl)-L-histidine (rxn03091), EC 2.1.1.98
   S-Adenosyl-L-methionine + 2-(3-Carboxy-3-aminopropyl)-L-histidine -> S-Adenosyl-homocysteine + H+ + 2-[3-Carboxy-3-(methylammonio)propyl]-L-histidine  (cytosol)

369. 1-(1-Alkenyl)-sn-glycero-3-phosphocholine acylhydrolase (rxn03102), EC 3.1.1.5
   H2O + 1-Alkenylglycerophosphocholine -> H+ + Glycerophosphocholine + Alkenate  (cytosol)

370. UDPgalactose:beta-D-galactosyl-1,4-N-acetyl-D-glucosamine (rxn03123), EC 2.4.1.87
   UDP-galactose + N-Acetyllactosamine <-> UDP + alpha-D-Galactosyl-1,3-beta-D-galactosyl-1,4-N-acetyl-D-glucosamine  (cytosol)

371. UDPgalactose:beta-D-galactosyl-beta-1,4-N-acetyl-D-glucosaminyl- (rxn03158), EC 2.4.1.87
   UDP-galactose + beta-D-Galactosyl-beta-1,4-N-acetyl-D-glucosaminylglycopeptide <-> UDP + alpha-D-Galactosyl-1,3-D-galactosylbeta-1,4-N-acetyglucosaminyl- glycopeptide  (cytosol)

372. ATP:L-methione S-adenosyltransferase (rxn03264), EC 2.5.1.6
   H2O + ATP + Selenomethionine <-> Phosphate + PPi + Se-Adenosylselenomethionine  (cytosol)

373. dTDP-6-deoxy-L-mannose:NADP+ 4-oxidoreductase (rxn03269), EC 1.1.1.133
   NADPH + H+ + GDP-4-oxo-L-rhamnose -> NADP + GDP-L-rhamnose  (cytosol)

374. rxn03282, EC 1.1.1.1
   NAD + 5beta-Cholestane-3alpha,7alpha,26-triol <-> NADH + H+ + 3alpha,7alpha-Dihydroxy-5beta-cholestan-26-al  (cytosol)

375. 3alpha,7alpha-Dihydroxy-5beta-cholestan-26-al:NAD+ oxidoreductase (rxn03106), EC 1.2.1.3
   H2O + NAD + 3alpha,7alpha-Dihydroxy-5beta-cholestan-26-al -> NADH + 2 H+ + 3alpha,7alpha-Dihydroxy-5beta-cholestanate  (cytosol)

376. Selenocystathionine Lysteine-lyase (deaminating) (rxn03374), EC 4.4.1.1
   H2O + Selenocystathionine <-> NH3 + 2-Oxobutyrate + Selenocysteine  (cytosol)

377. Bilirubin beta-diglucuronide glucuronosohydrolase (rxn03387), EC 3.2.1.31
   2 H2O + 4 H+ + Bilirubin-bisglucuronoside -> 2 Glucuronate + D-Urobilinogen  (cytosol)

378. Undecaprenyl-diphospho-N-acetylmuramoyl-(N-acetylglucosamine)- (rxn03409), EC 6.3.1.2
   ATP + NH3 + Undecaprenyl-diphospho-N-acetylmuramoyl--N-acetylglucosamine-L-ala-D-glu-meso-2-6-diaminopimeloyl-D-ala-D-ala -> ADP + Phosphate + H+ + Undecaprenyl-diphospho-N-acetylmuramoyl-(N-acetylglucosamine)-L-alanyl-D-glutaminyl-meso-2,6-diaminopimeloyl-D-alanyl-D-alanine  (cytosol)

379. Gal-beta1->3GalNAc-beta1->4Gal-beta1->4Glc-beta1->1'Cer (rxn03462), EC 3.2.1.23
   H2O + GA1 -> Galactose + GA2  (cytosol)

380. beta-D-Galactosyl-1,4-beta-D-glucosylceramide (rxn02495), EC 3.2.1.52
   H2O + GA2 -> N-Acetyl-D-chondrosamine + LacCer  (cytosol)

381. Acylneuraminyl hydrolase (rxn03465), EC 3.2.1.18
   H2O + GQ1 -> Neu5Ac + GT1b  (cytosol)

382. rxn03467, EC 3.2.1.18
   H2O + GT1b -> Neu5Ac + GD1b  (cytosol)

383. rxn03548, EC 1.1.1.1
   trans-3-Chloro-2-propene-1-ol -> 2 H+ + 3-Chloroallyl aldehyde  (cytosol)

384. ADPglucose:sn-glycerol-3-phosphate 2-beta-D-glucosyltransferase (rxn03553), EC 1.2.1.3
   H2O + 3-Chloroallyl aldehyde -> 3 H+ + cis-3-Chloroacrylic acid  (cytosol)

385. rxn03549, EC 1.1.1.1
   cis-3-Chloro-2-propene-1-ol -> 2 H+ + 3-Chloroallyl aldehyde  (cytosol)

386. 2-Hydroxy-5-methyl-cis,cis-muconic semialdehyde formylhydrolase (rxn03608), EC 3.7.1.9
   H2O + 2-Hydroxy-5-methyl-cis,cis-muconic semialdehyde -> Formate + H+ + 2-Oxohex-trans-4-enoate  (cytosol)

387. Formyl-L-methionyl peptide amidohydrolase (rxn06947), EC 3.5.1.88
   H2O + Formyl-L-methionyl peptide <-> Formate + H+ + Methionyl peptide  (cytosol)

388. trans-hexaprenyltranstransferase (rxn03891), EC 2.5.1.30
   Isopentenyldiphosphate + all-trans-Hexaprenyl diphosphate -> PPi + all-trans-Heptaprenyl diphosphate  (cytosol)

389. rxn12008, EC 2.5.1.-
   Isopentenyldiphosphate + all-trans-Heptaprenyl diphosphate -> PPi + Farnesylfarnesylgeraniol  (cytosol)

390. (E)-octaprenyl-diphosphate:isopentenyl-diphosphate (rxn05028), EC 2.5.1.11
   Isopentenyldiphosphate + Farnesylfarnesylgeraniol -> PPi + Solanesyl diphosphate  (cytosol)

391. (E)-nonaprenyl-diphosphate:isopentenyl-diphosphatenonaprenyltranstransferase (rxn14012), EC 2.5.1.-
   Isopentenyldiphosphate + Solanesyl diphosphate -> PPi + all trans Decaprenyl diphosphate  (cytosol)

392. di-trans,poly-cis-decaprenyl-diphosphate:isopentenyl-diphosphate (rxn05030), EC 2.5.1.31
   Isopentenyldiphosphate + all trans Decaprenyl diphosphate -> PPi + Bactoprenyl diphosphate  (cytosol)

393. murein polymerizing transglycosylase 2 (three linked units) (rxn08958)
   Undecaprenyl-diphospho-N-acetylmuramoyl--N-acetylglucosamine-L-ala-D-glu-meso-2-6-diaminopimeloyl-D-ala-D-ala + two linked disacharide pentapeptide murein units (uncrosslinked, middle of chain) <-> Bactoprenyl diphosphate + three linked disacharide pentapeptide murein units (uncrosslinked, middle of chain)  (cytosol)

394. murein crosslinking transpeptidase 1A:(A2pm->D-ala) (periplasm) (rxn08889)
   three linked disacharide pentapeptide murein units (uncrosslinked, middle of chain) <-> 2 D-Alanine + three disacharide linked murein units (pentapeptide crosslinked tetrapeptide (A2pm->D-ala) tetrapeptide corsslinked tetrapeptide (A2pm->D-ala)) (middle of chain)  (cytosol)

395. murein D,D-carboxypeptidase (murein5px4p) (periplasm) (rxn08890), EC 3.4.16.4
   H2O + two disacharide linked murein units, pentapeptide crosslinked tetrapeptide (A2pm->D-ala) (middle of chain) <-> D-Alanine + two disacharide linked murein units, tetrapeptide corsslinked tetrapeptide (A2pm->D-ala) (middle of chain)  (cytosol)

396. murein D,D-carboxypeptidase (murein5px4px4p) (periplasm) (rxn08891), EC 3.4.16.4
   H2O + three disacharide linked murein units (pentapeptide crosslinked tetrapeptide (A2pm->D-ala) tetrapeptide corsslinked tetrapeptide (A2pm->D-ala)) (middle of chain) <-> D-Alanine + three disacharide linked murein units (tetrapeptide crosslinked tetrapeptide (A2pm->D-ala) & tetrapeptide corsslinked tetrapeptide (A2pm->D-ala)) (middle of chain)  (cytosol)

397. murein D,D-carboxypeptidase (murein5p5p) (periplasm) (rxn08892), EC 3.4.16.4
   H2O + two linked disacharide pentapeptide murein units (uncrosslinked, middle of chain) <-> D-Alanine + two linked disacharide pentapeptide and tetrapeptide murein units (uncrosslinked, middle of chain)  (cytosol)

398. murein D,D-carboxypeptidase (murein5p4p) (periplasm) (rxn08893), EC 3.4.16.4
   H2O + two linked disacharide pentapeptide and tetrapeptide murein units (uncrosslinked, middle of chain) <-> D-Alanine + two linked disacharide tetrapeptide murein units (uncrosslinked, middle of chain)  (cytosol)

399. murein D,D-carboxypeptidase (murein5p3p) (periplasm) (rxn08894), EC 3.4.16.4
   H2O + two linked disacharide pentapeptide and tripeptide murein units (uncrosslinked, middle of chain) <-> D-Alanine + two linked disacharide tetrapeptide and tripeptide murein units (uncrosslinked, middle of chain)  (cytosol)

400. murein L,D-carboxypeptidase (murein4p4p) (periplasm) (rxn08927), EC 3.4.17.13
   H2O + two linked disacharide tetrapeptide murein units (uncrosslinked, middle of chain) <-> D-Alanine + two linked disacharide tetrapeptide and tripeptide murein units (uncrosslinked, middle of chain)  (cytosol)

401. murein L,D-carboxypeptidase (murein4p3p) (periplasm) (rxn08929), EC 3.4.17.13
   H2O + two linked disacharide tetrapeptide and tripeptide murein units (uncrosslinked, middle of chain) <-> D-Alanine + two linked disacharide tripeptide murein units (uncrosslinked, middle of chain)  (cytosol)

402. D-alanine-poly(phosphoribitol) ligase (rxn10191), EC 6.1.1.13
   45 ATP + 45 D-Alanine + Prenol-45n teichoic acid -> 45 PPi + 45 AMP + Prenol-45n teichoic acid-alanine substituted  (cytosol)

403. Teichoic acid (D-alanine substituted) export (rxn10196), EC 3.6.3.40
   Prenol-45n teichoic acid-alanine substituted + Peptidoglycan polymer (n-1 subunits) -> Undecaprenylphosphate + glycerol teichoic acid (n=45), linked, D-ala substituted  (cytosol)

404. murein D,D-endopeptidase (murein5px4p) (periplasm) (rxn08897)
   H2O + two disacharide linked murein units, pentapeptide crosslinked tetrapeptide (A2pm->D-ala) (middle of chain) <-> two linked disacharide pentapeptide and tetrapeptide murein units (uncrosslinked, middle of chain)  (cytosol)

405. S-adenosyl-L-methionine:(E)-prop-1-ene-1,2,3-tricarboxylate (rxn04016), EC 2.1.1.144
   S-Adenosyl-L-methionine + trans-Aconitate -> S-Adenosyl-homocysteine + (E)-3-(Methoxycarbonyl)pent-2-enedioate  (cytosol)

406. rxn04286
   dTDP-4-oxo-6-deoxy-D-glucose <-> dTDP-3-oxo-6-deoxy-D-glucose  (cytosol)

407. rxn04866, EC 1.1.1.271
   NADPH + H+ + GDP-4-keto-6-L-deoxygalactose -> NADP + GDP-L-fucose  (cytosol)

408. GDP-L-fucose:beta-D-galactosyl-R 2-fucosyltransferase (rxn06581), EC 2.4.1.69
   GDP-L-fucose + beta-D-Galactosyl-R <-> GDP + alpha-L-Fucosyl-1,2-beta-D-galactosyl-R  (cytosol)

409. L-iditol:NAD+ 2-oxidoreductase (rxn04943), EC 1.1.1.14
   NADH + H+ + L-Sorbose -> NAD + L-Iditol  (cytosol)

410. L-aspartate:NAD+ oxidoreductase (deaminating) (rxn04952), EC 1.4.1.21
   NADH + NH3 + Oxaloacetate + H+ -> H2O + NAD + L-Aspartate  (cytosol)

411. L-aspartate:NADP+ oxidoreductase (deaminating) (rxn04953), EC 1.4.1.21
   NADPH + NH3 + Oxaloacetate + H+ -> H2O + NADP + L-Aspartate  (cytosol)

412. CoA:NADP+ oxidoreductase (rxn04960), EC 1.8.1.14
   NADPH + H+ + CoA-disulfide -> NADP + 2 CoA  (cytosol)

413. 5'-ribonucleotide phosphohydrolase (rxn05050), EC 3.1.3.5
   H2O + 5'-Ribonucleotide -> Phosphate + H+ + Ribonucleoside  (cytosol)

414. S-prenyl-L-cysteine:oxygen oxidoreductase (rxn05089), EC 1.8.3.5
   H2O + O2 + Prenyl-L-cysteine -> H2O2 + L-Cysteine + Prenal  (cytosol)

415. Chloride:hydrogen-peroxide oxidoreductase (rxn05762), EC 1.11.1.10
   H2O2 + 2 Cl- + 2 RH <-> 2 H2O + 2 RCl  (cytosol)

416. Dinucleotide nucleotidohydrolase (rxn05763), EC 3.6.1.9
   H2O + Dinucleotide -> 2 Mononucleotide  (cytosol)

417. (Ribonucleotide)n:(Ribonucleotide)m ligase(AMP-forming) (rxn05841), EC 6.5.1.3
   ATP + 3 H+ + RNA <-> PPi + AMP + RNA(circular)  (cytosol)

418. Aldehyde:NAD+ oxidoreductase (rxn05853), EC 1.2.1.3
   H2O + NAD + RCHO -> NADH + Carboxylic acid + 2 H+  (cytosol)

419. Acyl phosphate phosphohydrolase (rxn05854), EC 3.6.1.7
   H2O + Acyl phosphate -> Phosphate + Carboxylic acid + 2 H+  (cytosol)

420. 3-Acylpyruvate acylhydrolase (rxn05856), EC 3.7.1.5
   H2O + 3-Acylpyruvate -> Pyruvate + Carboxylic acid + H+  (cytosol)

421. Secondary_alcohol:NAD+ oxidoreductase (rxn05872), EC 1.1.1.1
   NADH + H+ + Ketone -> NAD + Secondary alcohol  (cytosol)

422. Orthophosphoric-monoester phosphohydrolase (alkaline optimum) (rxn05874), EC 3.1.3.1, 3.1.3.2
   H2O + Phosphate monoester -> Phosphate + Alcohol + H+  (cytosol)

423. Carboxylic-ester hydrolase (rxn05878), EC 3.1.1.1
   H2O + Carboxylic ester -> Carboxylic acid + Alcohol + H+  (cytosol)

424. Dethiobiotin:sulfur sulfurtransferase (rxn05927), EC 2.8.1.6
   2 S-Adenosyl-L-methionine + S + Dethiobiotin -> 2 L-Methionine + BIOT + 2 5'-Deoxyadenosine  (cytosol)

425. L-Histidinal:NAD+ oxidoreductase (rxn05934), EC 1.1.1.23
   2 NADH + H+ + L-Histidine -> H2O + 2 NAD + L-Histidinal  (cytosol)

426. 2-Lysophosphatidylcholine acylhydrolase (rxn05962), EC 3.1.1.5
   2 H2O + Lecithin -> 2 Carboxylic acid + 2 H+ + Glycerophosphocholine  (cytosol)

427. (S)-2-Hydroxy-acid:oxygen 2-oxidoreductase (rxn05979), EC 1.1.3.15
   O2 + (S)-2-Hydroxyacid -> H2O2 + 2-Oxo acid  (cytosol)

428. rxn05778, EC 1.4.1.1, 1.4.1.2, 1.4.1.3, 1.4.1.4, 1.4.1.5, 1.4.1.7, 1.4.1.8, 1.4.1.9, 1.4.1.10, 1.4.1.12, 1.4.1.15, 1.4.1.19, 1.4.1.20
   NADH + NH3 + 2-Oxo acid -> H2O + NAD + alpha-Amino acid  (cytosol)

429. rxn05779, EC 1.4.1.1, 1.4.1.2, 1.4.1.3, 1.4.1.4, 1.4.1.5, 1.4.1.7, 1.4.1.8, 1.4.1.9, 1.4.1.10, 1.4.1.12, 1.4.1.15, 1.4.1.19, 1.4.1.20
   NADPH + NH3 + 2-Oxo acid -> H2O + NADP + alpha-Amino acid  (cytosol)

430. acyl-[acyl-carrier-protein]:NAD+ oxidoreductase (rxn05994), EC 1.3.1.9
   NADH + H+ + trans-2,3-Dehydroacyl-[acyl-carrier protein] -> NAD + Acyl-[acyl-carrier protein]  (cytosol)

431. Acyl-[acyl-carrier protein]:NADP+ oxidoreductase (A-specific) (rxn05995), EC 1.3.1.10, 1.3.1.39
   NADPH + H+ + trans-2,3-Dehydroacyl-[acyl-carrier protein] -> NADP + Acyl-[acyl-carrier protein]  (cytosol)

432. NADH:ubiquinone oxidoreductase (rxn06108), EC 1.6.5.3
   NADH + H+ + Q -> NAD + QH2  (cytosol)

433. ATP:protein-L-histidine N(pi)-phosphotransferase (rxn06197), EC 2.7.13.1
   ADP + H+ + Protein N-pros-phosphohistidine -> ATP + Protein histidine  (cytosol)

434. UDPgalactose:beta-D-galactosyl-1,4-N-acetyl-D-glucosaminide (rxn06244), EC 2.4.1.87
   UDP-galactose + beta-D-Galactosyl-1,4-N-acetyl-D-glucosaminyl-R <-> UDP + alpha-D-Galactosyl-1,3-beta-D-galactosyl-1,4-N-acetyl-D- glucosaminyl-R  (cytosol)

435. rxn06285, EC 2.1.1.72
   S-Adenosyl-L-methionine + DNA adenine -> S-Adenosyl-homocysteine + H+ + DNA 6-methylaminopurine  (cytosol)

436. S-Adenosyl-L-methionine:DNA-cytosine N-methyltransferase (rxn06293), EC 2.1.1.113
   S-Adenosyl-L-methionine + DNA cytosine -> S-Adenosyl-homocysteine + H+ + DNA N4-methylcytosine  (cytosol)

437. tRNA-uridine uracilmutase (rxn06298), EC 5.4.99.12
   tRNA uridine -> tRNA pseudouridine  (cytosol)

438. alpha-L-fucoside fucohydrolase (rxn06328), EC 3.2.1.51
   H2O + alpha-L-Fucoside -> Alcohol + L-Fucose  (cytosol)

439. (3R)-3-Hydroxyacyl-CoA hydro-lyase (rxn06347), EC 4.2.1.17
   (R)-3-Hydroxyacyl-CoA <-> H2O + cis-2,3-Dehydroacyl-CoA  (cytosol)

440. S-Adenosyl-L-methionine:unsaturated-phospholipid methyltransferase (rxn06373), EC 2.1.1.79
   S-Adenosyl-L-methionine + Phospholipid olefinic fatty acid -> S-Adenosyl-homocysteine + H+ + Phospholipid cyclopropane fatty acid  (cytosol)

441. ADP-D-ribosyl-[dinitrogen reductase] ADPribosylhydrolase (rxn06381), EC 3.2.2.24
   H2O + ADP-D-ribosyl-[dinitrogen reductase] <-> ADP-D-ribose + [Dinitrogen reductase]  (cytosol)

442. rxn06394, EC 3.2.1.18
   H2O + GM3 -> Neu5Ac + LacCer  (cytosol)

443. Hydrogen selenide:NADP+ oxidoreductase (rxn06418), EC 1.8.1.2
   3 NADP + 9 H+ + Selenite -> 3 H2O + 3 NADPH + Selenide  (cytosol)

444. tRNA-guanine:queuine tRNA-ribosyltransferase (rxn06485), EC 2.4.2.29
   Base Q + tRNA guanine -> H+ + Guanine + tRNA queuine  (cytosol)

445. Monoamide of a dicarboxylic acid amidohydrolase (rxn06489), EC 3.5.1.3
   H2O + Monoamide of a dicarboxylic acid -> NH3 + Dicarboxylate  (cytosol)

446. Monocarboxylic acid amide amidohydrolase (rxn06522), EC 3.5.1.4
   H2O + Monocarboxylic acid amide -> NH3 + Carboxylic acid  (cytosol)

447. NADH:protein-disulfide oxidoreductase (rxn06525), EC 1.8.1.8
   NAD + Protein dithiol -> NADH + H+ + Protein disulfide  (cytosol)

448. NADPH:protein-disulfide oxidoreductase (rxn06526), EC 1.8.1.8
   NADP + Protein dithiol <-> NADPH + H+ + Protein disulfide  (cytosol)

449. UDPglucose:poly(glycerol-phosphate) alpha-D-glucosyltransferase (rxn06565), EC 2.4.1.52
   UDP-glucose + (Glycerophosphate)n <-> UDP + alpha-D-Glucosylpoly(glycerol phosphate)  (cytosol)

450. S-(2-Hydroxyacyl)glutathione hydrolase (rxn06584), EC 3.1.2.6
   H2O + S-(2-Hydroxyacyl)glutathione -> GSH + 2-Hydroxy carboxylate  (cytosol)

451. arsenate reductase (rxn08171), EC 1.20.4.1
   2 GSH + 2 H+ + Arsenate <-> H2O + Oxidized glutathione + Arsenite  (cytosol)

452. Aminoacyl-tRNA aminoacylhydrolase (rxn06624), EC 3.1.1.29
   H2O + N-Substituted aminoacyl-tRNA -> H+ + tRNA + N-Substituted amino acid  (cytosol)

453. Digalactosyl-diacylglycerol galactohydrolase (rxn06701), EC 3.2.1.22
   H2O + DGDG -> Galactose + MGDG  (cytosol)

454. rxn06760, EC 3.2.1.18
   H2O + GD1a -> Neu5Ac + GM1  (cytosol)

455. D-Galactosyl-N-acetyl-D-galactosaminyl-(N-acetylneuraminyl)-D- (rxn06751), EC 3.2.1.23
   H2O + GM1 -> Galactose + GM2  (cytosol)

456. rxn06752, EC 3.2.1.18
   H2O + GM2 -> Neu5Ac + GA2  (cytosol)

457. Cyanoglycoside glucohydrolase (rxn06823), EC 3.2.1.21
   H2O + Cyanoglycoside -> D-Glucose + Cyanohydrin  (cytosol)

458. rxn06889, EC 1.1.1.1
   cis-3-Chloro-2-propene-1-ol -> 2 H+ + cis-3-Chloroallyl aldehyde  (cytosol)

459. rubredoxin:superoxide oxidoreductase (rxn06958), EC 1.15.1.2
   2 H+ + O2- + Reduced rubredoxin <-> H2O2 + Oxidized rubredoxin  (cytosol)

460. rxn07056, EC 3.5.1.1, 3.5.1.2, 3.5.1.3, 3.5.1.4, 3.5.1.5, 3.5.1.6, 3.5.1.12, 3.5.1.19, 3.5.1.20, 3.5.1.29, 3.5.1.30, 3.5.1.35, 3.5.1.38, 3.5.1.42, 3.5.1.43, 3.5.1.44
   H2O + Amide -> NH3 + Carboxylic acid  (cytosol)

461. rxn07059, EC 3.5.3.5, 3.5.3.6, 3.5.3.9, 3.5.3.12, 3.5.3.13
   NH3 + Amide -> H2O + H+ + Amidines  (cytosol)

462. alpha-D-glucuronate:N-acetyl-beta-D-galactosaminyl-(1->4)-beta-D- (rxn07241), EC 2.4.1.226
   UDPglucuronate + N-Acetyl-beta-D-galactosaminyl-(1->4)-beta-D- glucuronosylproteoglycan <-> UDP + beta-D-Glucuronosyl-(1->3)-N-acetyl-beta-D-galactosaminyl-(1->4)- beta-D-glucuronosylproteoglycan  (cytosol)

463. myo-inositol-hexakisphosphate 5-phosphohydrolase (rxn07414), EC 3.1.3.62, 3.1.3.72
   H2O + Phytate -> Phosphate + H+ + myo-Inositol 1,2,3,4,6-pentakisphosphate  (cytosol)

464. myo-inositol-hexakisphosphate 5-phosphohydrolase (rxn07415), EC 3.1.3.62
   H2O + Phytate -> Phosphate + H+ + myo-Inositol pentakisphosphate  (cytosol)

465. rxn07846, EC 4.6.1.-
   2 GTP <-> 2 PPi + cdiGMP  (cytosol)

466. cyclic bis(3->5')diguanylate 3-guanylylhydrolase (rxn14146), EC 3.1.4.52
   H2O + cdiGMP <-> 5'-Phosphoguanylyl(3'->5')guanosine  (cytosol)

467. 3-oxoacyl-[acyl-carrier-protein] reductase (n-C4:0) (rxn07994), EC 1.1.1.100
   NADPH + H+ + Acetoacetyl-ACP -> NADP + (R)-3-Hydroxyacyl-[acyl-carrier protein]  (cytosol)

468. 3-oxoacyl-[acyl-carrier-protein] synthase (n-C12:1) (rxn07997), EC 2.3.1.41
   H+ + Malonyl-acyl-carrierprotein- + cis-dec-3-enoyl-[acyl-carrier protein] -> CO2 + ACP + 3-oxo-cis-dodec-5-enoyl-[acyl-carrier protein]  (cytosol)

469. 3-oxoacyl-[acyl-carrier-protein] reductase (n-C12:1) (rxn07987), EC 1.1.1.100
   NADPH + H+ + 3-oxo-cis-dodec-5-enoyl-[acyl-carrier protein] -> NADP + (R)-3-hydroxy-cis-dodec-5-enoyl-[acyl-carrier protein]  (cytosol)

470. Arbutin 6-phosphate glucohydrolase (rxn08025), EC 3.2.1.86
   H2O + Arbutin-6P -> D-glucose-6-phosphate + Quinol  (cytosol)

471. Biotin synthase (rxn08180), EC 2.8.1.6
   S-Adenosyl-L-methionine + S + Dethiobiotin -> L-Methionine + H+ + BIOT + 5'-Deoxyadenosine  (cytosol)

472. diacylglycerol kinase (n-C12:0) (rxn08294), EC 2.7.1.107
   ATP + 1,2-Diacyl-sn-glycerol didodecanoyl -> ADP + 1,2-didodecanoyl-sn-glycerol 3-phosphate  (cytosol)

473. diacylglycerol kinase (n-C14:0) (rxn08295), EC 2.7.1.107
   ATP + 1,2-Diacyl-sn-glycerol ditetradecanoyl -> ADP + 1,2-ditetradecanoyl-sn-glycerol 3-phosphate  (cytosol)

474. diacylglycerol kinase (n-C14:1) (rxn08296), EC 2.7.1.107
   ATP + 1,2-Diacyl-sn-glycerol ditetradec-7-enoyl -> ADP + 1,2-ditetradec-7-enoyl-sn-glycerol 3-phosphate  (cytosol)

475. diacylglycerol kinase (n-C16:0) (rxn08297), EC 2.7.1.107
   ATP + 1,2-Diacyl-sn-glycerol dihexadecanoyl -> ADP + 1,2-dihexadecanoyl-sn-glycerol 3-phosphate  (cytosol)

476. diacylglycerol kinase (n-C16:1) (rxn08298), EC 2.7.1.107
   ATP + 1,2-Diacyl-sn-glycerol dihexadec-9-enoyl -> ADP + 1,2-dihexadec-9-enoyl-sn-glycerol 3-phosphate  (cytosol)

477. diacylglycerol kinase (n-C18:0) (rxn08299), EC 2.7.1.107
   ATP + 1,2-Diacyl-sn-glycerol dioctadecanoyl -> ADP + 1,2-dioctadecanoyl-sn-glycerol 3-phosphate  (cytosol)

478. diacylglycerol kinase (n-C18:1) (rxn08300), EC 2.7.1.107
   ATP + 1,2-Diacyl-sn-glycerol dioctadec-11-enoyl -> ADP + 1,2-dioctadec-11-enoyl-sn-glycerol 3-phosphate  (cytosol)

479. enoyl-[acyl-carrier-protein] reductase (NADH) (n-C12:1) (rxn08386), EC 1.3.1.9
   NADH + H+ + trans-3-cis-5-dodecenoyl-[acyl-carrier protein] -> NAD + cis-dodec-5-enoyl-[acyl-carrier protein]  (cytosol)

480. 3-oxoacyl-[acyl-carrier-protein] synthase (n-C14:1) (rxn07998), EC 2.3.1.41
   H+ + Malonyl-acyl-carrierprotein- + cis-dodec-5-enoyl-[acyl-carrier protein] -> CO2 + ACP + 3-oxo-cis-myristol-7-eoyl-[acyl-carrier protein]  (cytosol)

481. 3-oxoacyl-[acyl-carrier-protein] reductase (n-C14:1) (rxn07989), EC 1.1.1.100
   NADPH + H+ + 3-oxo-cis-myristol-7-eoyl-[acyl-carrier protein] -> NADP + (R)-3-hydroxy-cis-myristol-7-eoyl-[acyl-carrier protein]  (cytosol)

482. enoyl-[acyl-carrier-protein] reductase (NADPH) (n-C12:1) (rxn08387), EC 1.3.1.10
   NADPH + H+ + trans-3-cis-5-dodecenoyl-[acyl-carrier protein] -> NADP + cis-dodec-5-enoyl-[acyl-carrier protein]  (cytosol)

483. enoyl-[acyl-carrier-protein] reductase (NADH) (n-C14:1) (rxn08390), EC 1.3.1.9
   NADH + H+ + trans-3-cis-7-myristoleoyl-[acyl-carrier protein] -> NAD + Tetradecenoyl-ACP  (cytosol)

484. enoyl-[acyl-carrier-protein] reductase (NADPH) (n-C14:1) (rxn08391), EC 1.3.1.10
   NADPH + H+ + trans-3-cis-7-myristoleoyl-[acyl-carrier protein] -> NADP + Tetradecenoyl-ACP  (cytosol)